Organism: Pseudomonas reidholzensis. Proteins placed by automatic annotation (unreviewed entries).

Sub-pathway: prephenate from chorismate
Step 1 of 1: chorismate mutase (EC 5.4.99.5); prephenate dehydratase (EC 4.2.1.51). Genes: pheA (CCOS865_01666, A0A383RRM4)
  chorismate = prephenate [RHEA:13897]
  prephenate + H(+) = 3-phenylpyruvate + CO2 + H2O [RHEA:21648]

Pathway: prephenate biosynthesis (metabolic intermediate biosynthesis) in Pseudomonas reidholzensis.
